Spermidine biosynthesis in Frateuria aurantia DSM 6220

Class: Amine and polyamine biosynthesis. Proteins placed by automatic annotation (unreviewed entries).

Sub-pathway: spermidine from putrescine
Step 1 of 1: spermidine synthase (EC 2.5.1.16). Genes: speE (Fraau_3240, H8L255)
  S-adenosyl 3-(methylsulfanyl)propylamine + putrescine = S-methyl-5'-thioadenosine + spermidine + H(+) [RHEA:12721]
